A KEGG organism pathway
Organism: Paraburkholderia terricola (Prokaryotes > Bacteria > Betaproteobacteria > Paraburkholderia)
Genes are placed on KEGG's reference pathway by orthology. The organism may not use every step.

[Reaction sequence 1]
1) L-Tyrosine <=> 3-(4-Hydroxyphenyl)pyruvate. L-Tyrosine + 2-Oxoglutarate <=> 3-(4-Hydroxyphenyl)pyruvate + L-Glutamate (R00734, EC 2.6.1.1, 2.6.1.57, 2.6.1.9). Catalysed by aspartate aminotransferase: CUJ90_31415; histidinol-phosphate aminotransferase: CUJ90_16345, CUJ90_01735, CUJ90_13645; aromatic-amino-acid transaminase: CUJ90_30100, CUJ90_05535.
2) 3-(4-Hydroxyphenyl)pyruvate => Homogentisate. 3-(4-Hydroxyphenyl)pyruvate + Oxygen <=> Homogentisate + CO2 (R02521, EC 1.13.11.27). Catalysed by 4-hydroxyphenylpyruvate dioxygenase: CUJ90_24760, hppD (CUJ90_16930).
3) Homogentisate => 4-Maleylacetoacetate. Homogentisate + Oxygen <=> 4-Maleylacetoacetate (R02519, EC 1.13.11.5). Catalysed by homogentisate 1,2-dioxygenase: CUJ90_02755.
4) 4-Maleylacetoacetate <=> 4-Fumarylacetoacetate (R03181, EC 5.2.1.2). Catalysed by maleylacetoacetate isomerase: maiA (CUJ90_01710).
5) 4-Fumarylacetoacetate => Acetoacetate + Fumarate. Acetoacetate + Fumarate <=> 4-Fumarylacetoacetate + H2O (R01364, EC 3.7.1.2). Catalysed by fumarylacetoacetase: fahA (CUJ90_02760); fumarylacetoacetate (FAA) hydrolase: CUJ90_01265.

[Reaction sequence 2]
1) 3,4-Dihydroxyphenylacetate <=> 2-Hydroxy-5-carboxymethylmuconate semialdehyde. 3,4-Dihydroxyphenylacetate + Oxygen <=> 2-Hydroxy-5-carboxymethylmuconate semialdehyde (R03303, EC 1.13.11.15). Catalysed by 3,4-dihydroxyphenylacetate 2,3-dioxygenase: hpaD (CUJ90_27690).
2) 2-Hydroxy-5-carboxymethylmuconate semialdehyde <=> 5-Carboxymethyl-2-hydroxymuconate. 2-Hydroxy-5-carboxymethylmuconate semialdehyde + NAD+ + H2O <=> 5-Carboxymethyl-2-hydroxymuconate + NADH + H+ (R04418, EC 1.2.1.60). Catalysed by 5-carboxymethyl-2-hydroxymuconic-semialdehyde dehydrogenase: hpaE (CUJ90_27695).
3) 5-Carboxymethyl-2-hydroxymuconate <=> 5-Carboxy-2-oxohept-3-enedioate (R04379, EC 5.3.3.10). Catalysed by 5-carboxymethyl-2-hydroxymuconate isomerase: CUJ90_27685.
4) 5-Carboxy-2-oxohept-3-enedioate => 2-Hydroxyhepta-2,4-dienedioate. 5-Carboxy-2-oxohept-3-enedioate <=> 2-Hydroxyhepta-2,4-dienedioate + CO2 (R04380, EC 4.1.1.68). Catalysed by 5-oxopent-3-ene-1,2,5-tricarboxylate decarboxylase / 2-hydroxyhepta-2,4-diene-1,7-dioate isomerase: CUJ90_27700, CUJ90_27705.
5) 2-Hydroxyhepta-2,4-dienedioate <=> 2-Oxohept-3-enedioate. 2-Oxohept-3-enedioate <=> 2-Hydroxyhepta-2,4-dienedioate (R04134, EC 5.3.3.-). Catalysed by 5-oxopent-3-ene-1,2,5-tricarboxylate decarboxylase / 2-hydroxyhepta-2,4-diene-1,7-dioate isomerase: CUJ90_27700, CUJ90_27705.

[Further reactions]
L-Tyrosine => 3,4-Dihydroxy-L-phenylalanine. L-Tyrosine + Oxygen <=> 3,4-Dihydroxy-L-phenylalanine + H2O (R00731, EC 1.14.18.1). Catalysed by tyrosinase: CUJ90_03110, CUJ90_19890, CUJ90_05940.
5,6-Dihydroxyindole => Indole-5,6-quinone. 2 5,6-Dihydroxyindole + Oxygen <=> 2 Indole-5,6-quinone + 2 H2O (R04884, EC 1.14.18.1). Catalysed by tyrosinase: CUJ90_03110, CUJ90_19890, CUJ90_05940.
3-Fumarylpyruvate => Pyruvate + Fumarate. 3-Fumarylpyruvate + H2O <=> Fumarate + Pyruvate (R01085, EC 3.7.1.20). Catalysed by fumarylpyruvate hydrolase: CUJ90_01705.
L-Tyrosine => Dopaquinone. 3,4-Dihydroxy-L-phenylalanine + L-Tyrosine + Oxygen <=> Dopaquinone + 3,4-Dihydroxy-L-phenylalanine + H2O (R02078, EC 1.14.18.1). Catalysed by tyrosinase: CUJ90_03110, CUJ90_19890, CUJ90_05940.
2-Hydroxyhepta-2,4-dienedioate => 2,4-Dihydroxyhept-2-enedioate. 2-Hydroxyhepta-2,4-dienedioate + H2O <=> 2,4-Dihydroxyhept-2-enedioate (R06897, EC 4.2.1.-). Catalysed by 2-oxo-hept-3-ene-1,7-dioate hydratase: hpaH (CUJ90_27680).
2,4-Dihydroxyhept-2-enedioate => Succinate semialdehyde. Succinate semialdehyde + Pyruvate <=> 2,4-Dihydroxyhept-2-enedioate (R01647, EC 4.1.2.52). Catalysed by 4-hydroxy-2-oxoheptanedioate aldolase: hpaI (CUJ90_27675).
Succinate semialdehyde => Succinate. Succinate semialdehyde + NAD+ + H2O <=> Succinate + NADH + H+ (R00713, EC 1.2.1.16). Catalysed by succinate-semialdehyde dehydrogenase / glutarate-semialdehyde dehydrogenase: gabD (CUJ90_26505), gabD (CUJ90_06970), CUJ90_09350.
Succinate semialdehyde => Succinate. Succinate semialdehyde + NADP+ + H2O <=> Succinate + NADPH + H+ (R00714, EC 1.2.1.16, 1.2.1.79). Catalysed by succinate-semialdehyde dehydrogenase / glutarate-semialdehyde dehydrogenase: gabD, CUJ90_09350.
2-Oxohept-3-enedioate => 2,4-Dihydroxyhept-2-enedioate. 2-Oxohept-3-enedioate + H2O <=> 2,4-Dihydroxyhept-2-enedioate (R04132, EC 4.2.1.-). Catalysed by 2-oxo-hept-3-ene-1,7-dioate hydratase: hpaH.
(R)-3-(4-Hydroxyphenyl)lactate <=> 3-(4-Hydroxyphenyl)pyruvate. (R)-3-(4-Hydroxyphenyl)lactate + NAD+ <=> 3-(4-Hydroxyphenyl)pyruvate + NADH + H+ (R03337, EC 1.1.1.237). Catalysed by hydroxycarboxylate dehydrogenase B: CUJ90_29855.
(R)-3-(4-Hydroxyphenyl)lactate <=> 3-(4-Hydroxyphenyl)pyruvate. (R)-3-(4-Hydroxyphenyl)lactate + NADP+ <=> 3-(4-Hydroxyphenyl)pyruvate + NADPH + H+ (R03339, EC 1.1.1.237). Catalysed by hydroxycarboxylate dehydrogenase B: CUJ90_29855.
3,4-Dihydroxyphenylethyleneglycol <=> 3,4-Dihydroxymandelaldehyde. 3,4-Dihydroxyphenylethyleneglycol + NAD+ <=> 3,4-Dihydroxymandelaldehyde + NADH + H+ (R04880, EC 1.1.1.1). Catalysed by S-(hydroxymethyl)glutathione dehydrogenase / alcohol dehydrogenase: CUJ90_14835, CUJ90_19560; alcohol dehydrogenase, propanol-preferring: CUJ90_08915, CUJ90_09000.

[Compounds on the reference map, across all species]
Pyruvate; Succinate; L-Tyrosine; Fumarate; Phenol; Acetoacetate; Succinate semialdehyde; 3,4-Dihydroxy-L-phenylalanine; Tyramine; Hydroquinone; Homogentisate; L-Noradrenaline; 2,5-Dihydroxybenzoate; 4-Hydroxyphenylacetate; L-Adrenaline; 4-Coumarate; Dopaquinone; 4-Maleylacetoacetate; 3,5-Diiodo-L-tyrosine; 4-Fumarylacetoacetate; 3,4-Dihydroxyphenylacetate; 3-(4-Hydroxyphenyl)pyruvate; Maleic acid; L-Dopachrome; Thyroxine; Rosmarinate; Maleylpyruvate; N-Methyltyramine; Triiodothyronine; 3-Fumarylpyruvate; 3-Iodo-L-tyrosine; 2-Oxohept-3-enedioate; 4-Chlorophenylacetate; Dopamine; 4-Hydroxyphenylacetaldehyde; (R)-3-(4-Hydroxyphenyl)lactate; 3,4-Dihydroxyphenylacetaldehyde; 3-(3,4-Dihydroxyphenyl)pyruvate; 5-Carboxy-2-oxohept-3-enedioate; 5,6-Dihydroxyindole-2-carboxylate; 5-Carboxymethyl-2-hydroxymuconate; 3-Amino-3-(4-hydroxyphenyl)propanoate; 2-Hydroxy-5-carboxymethylmuconate semialdehyde; 4-(L-Alanin-3-yl)-2-hydroxy-cis,cis-muconate 6-semialdehyde; 5-(L-Alanin-3-yl)-2-hydroxy-cis,cis-muconate 6-semialdehyde; 4-Hydroxyphenylacetyl-CoA; 2-Hydroxy-3-(4-hydroxyphenyl)propenoate; 3,4-Dihydroxyphenylethyleneglycol; 3,4-Dihydroxymandelaldehyde; 5,6-Dihydroxyindole; Indole-5,6-quinone; 3,4-Dihydroxymandelate; 3-Methoxy-4-hydroxyphenylacetaldehyde; Homovanillate; 3-Methoxy-4-hydroxyphenylglycolaldehyde; 3-Methoxy-4-hydroxymandelate; Gentisate aldehyde; 3-Methoxytyramine; L-Metanephrine; L-Normetanephrine; 3-Hydroxyphenylacetate; 3-Methoxy-4-hydroxyphenylethyleneglycol; 4-Hydroxyphenylacetylglutamic acid; p-Hydroxyphenylacetylglycine; 2-Hydroxyhepta-2,4-dienedioate; 2-Carboxy-2,3-dihydro-5,6-dihydroxyindole; 4-Hydroxyphenylethanol; Salidroside; Stizolobate; Stizolobinate; Hordenine; 2,4-Dihydroxyhept-2-enedioate; 3,4-Dihydroxyphenylpropanoate; Cysteinyldopa; Phaeomelanin; Eumelanin; 5,6-Indolequinone-2-carboxylic acid; (R)-3-(3,4-Dihydroxyphenyl)lactate

Name of this pathway: Tyrosine metabolism - Paraburkholderia terricola
KEGG pathway pts00350
Class: Metabolism > Amino acid metabolism

[Modules complete in this genome]
Tyrosine degradation, tyrosine => homogentisate (M00044)
Homoprotocatechuate degradation, homoprotocatechuate => 2-oxohept-3-enedioate (M00533)

[Related pathways]
Citrate cycle (TCA cycle); Phenylalanine metabolism; Phenylalanine, tyrosine and tryptophan biosynthesis; Pyruvate metabolism; Dioxin degradation; Butanoate metabolism
